# Chloroalkane and chloroalkene degradation - Oxalobacter formigenes
KEGG pathway ofo00625
Organism: Oxalobacter formigenes (Prokaryotes > Bacteria > Betaproteobacteria > Oxalobacter)
Derived from the reference map by orthology, which does not show that the pathway is active here.
Class: Metabolism > Xenobiotics biodegradation and metabolism

## Reactions
  Chloroacetaldehyde => Chloroacetic acid. Chloroacetaldehyde + NAD+ + H2O <=> Chloroacetic acid + NADH + H+ (R05286, EC 1.2.1.3). Catalysed by aldehyde dehydrogenase (NAD+): betB (BRW83_2234).
  Chloroacetic acid => Glycolate. Chloroacetic acid + H2O <=> Glycolate + Hydrochloric acid (R05287, EC 3.8.1.2). Catalysed by 2-haloacid dehalogenase: yfnB (BRW83_1731).
  trans-3-Chloro-2-propene-1-ol => trans-3-Chloroallyl aldehyde. trans-3-Chloro-2-propene-1-ol + NAD+ <=> trans-3-Chloroallyl aldehyde + NADH + H+ (R05233, EC 1.1.1.1). Catalysed by alcohol dehydrogenase, propanol-preferring: adhT (BRW83_0791).
  trans-3-Chloroallyl aldehyde => trans-3-Chloroacrylic acid. trans-3-Chloroallyl aldehyde + H2O <=> trans-3-Chloroacrylic acid + 2 H+ (R05237, EC 1.2.1.3). Catalysed by aldehyde dehydrogenase (NAD+): betB.
  cis-3-Chloro-2-propene-1-ol => cis-3-Chloroallyl aldehyde. cis-3-Chloro-2-propene-1-ol + NAD+ <=> cis-3-Chloroallyl aldehyde + NADH + H+ (R05234, EC 1.1.1.1). Catalysed by alcohol dehydrogenase, propanol-preferring: adhT.
  cis-3-Chloroallyl aldehyde => cis-3-Chloroacrylic acid. cis-3-Chloroallyl aldehyde + H2O <=> cis-3-Chloroacrylic acid + 2 H+ (R05238, EC 1.2.1.3). Catalysed by aldehyde dehydrogenase (NAD+): betB.
